Murein Recycling in Chlorobium luteolum DSM 273
Subsystem of EMBL GEMs Chlorobium luteolum DSM 273, a genome-scale metabolic model of Chlorobium luteolum DSM 273. It holds 31 reactions and 11 genes.
The model file names no subsystems; reactions are grouped by the subsystem or pathway that their identifiers have in BiGG, VMH, KEGG or MetaCyc, so a group may be only a fragment of its pathway.

1. D-alanine-D-alanine dipeptidase, EC 3.4.13.22
   D-Alanyl-D-alanine + H2O → 2 D-Alanine  (cytosol)
   Genes: WP_011357652.1

2. L-alanyl-gamma-L-glutamate peptidase, EC 3.4.13.18
   L-alanine-L-glutamate + H2O → L-Alanine + L-Glutamate  (cytosol)
   Genes: WP_011357284.1

3. Murein D,D-endopeptidase (murein4px4px4p) (periplasm)
   H2O + Three disacharide linked murein units (tetrapeptide crosslinked tetrapeptide (A2pm->D-ala) & tetrapeptide corsslinked tetrapeptide (A2pm->D-ala)) (middle of chain) → Three disacharide linked murein units (tetrapeptide crosslinked tetrapeptide (A2pm->D-ala), one uncrosslinked tetrapaptide) (middle of chain)  (periplasm)

4. Murein lytic transglycosylase (murein4px4p4p) (periplasm)
   Three disacharide linked murein units (tetrapeptide crosslinked tetrapeptide (A2pm->D-ala), one uncrosslinked tetrapaptide) (middle of chain) → N-Acetyl-D-glucosamine(anhydrous)N-Acetylmuramyl-tetrapeptide + Two disacharide linked murein units, tetrapeptide corsslinked tetrapeptide (A2pm->D-ala) (middle of chain)  (periplasm)
   Genes: WP_011357740.1 or WP_011357908.1

5. N-Acetyl-D-glucosamine(anhydrous)N-Acetylmuramyl-tetrapeptide amidase (periplasm)
   N-Acetyl-D-glucosamine(anhydrous)N-Acetylmuramyl-tetrapeptide + H2O → L-alanine-D-glutamate-meso-2,6-diaminoheptanedioate-D-alanine + N-Acetyl-D-glucosamine(anhydrous)N-Acetylmuramic acid  (periplasm)
   Genes: WP_011358784.1

6. Tetrapeptide (LalaDgluMdapDala) transport via ABC system (periplasm)
   ATP [cytosol] + H2O [cytosol] + L-alanine-D-glutamate-meso-2,6-diaminoheptanedioate-D-alanine [periplasm] → L-alanine-D-glutamate-meso-2,6-diaminoheptanedioate-D-alanine [cytosol] + ADP [cytosol] + H+ [cytosol] + Phosphate [cytosol]

7. Tetrapeptide L,D-carboxypeptidase
   L-alanine-D-glutamate-meso-2,6-diaminoheptanedioate-D-alanine + H2O → L-alanine-D-glutamate-meso-2,6-diaminoheptanedioate + D-Alanine  (cytosol)
   Genes: WP_011356787.1

8. UDP-N-acetylmuramate:L-alanyl-gamma-D-glutamyl-meso-diaminopimelate ligase
   L-alanine-D-glutamate-meso-2,6-diaminoheptanedioate + ATP + UDP-N-acetylmuramate → ADP + H+ + Phosphate + UDP-N-acetylmuramoyl-L-alanyl-D-gamma-glutamyl-meso-2,6-diaminopimelate  (cytosol)
   Genes: WP_041463867.1

9. UDP-N-acetylmuramate:L-alanyl-gamma-D-glutamyl-meso-diaminopimelate-D-alanine ligase
   L-alanine-D-glutamate-meso-2,6-diaminoheptanedioate-D-alanine + ATP + UDP-N-acetylmuramate → ADP + H+ + Phosphate + UDP-N-acetylmuramoyl-L-alanyl-D-gamma-glutamyl-meso-2,6-diaminopimelate-D-alanine  (cytosol)
   Genes: WP_041463867.1

10. UDP-N-acetylmuramoyl-L-alanyl-D-gamma-glutamyl-meso-2,6-diaminopimelate-D-alanine L,D-carboxypeptidase
   H2O + UDP-N-acetylmuramoyl-L-alanyl-D-gamma-glutamyl-meso-2,6-diaminopimelate-D-alanine → D-Alanine + UDP-N-acetylmuramoyl-L-alanyl-D-gamma-glutamyl-meso-2,6-diaminopimelate  (cytosol)
   Genes: WP_011356787.1

11. GlcNAc-anhMurNAc tetrapeptide transport in via proton symport (periplasm)
   N-Acetyl-D-glucosamine(anhydrous)N-Acetylmuramyl-tetrapeptide [periplasm] + H+ [periplasm] → N-Acetyl-D-glucosamine(anhydrous)N-Acetylmuramyl-tetrapeptide [cytosol] + H+ [cytosol]

12. N-Acetyl-D-glucosamine(anhydrous)N-Acetylmuramyl-tetrapeptide amidase
   N-Acetyl-D-glucosamine(anhydrous)N-Acetylmuramyl-tetrapeptide + H2O → L-alanine-D-glutamate-meso-2,6-diaminoheptanedioate-D-alanine + N-Acetyl-D-glucosamine(anhydrous)N-Acetylmuramic acid  (cytosol)
   Genes: WP_011358784.1

13. N-Acetyl-D-glucosamine(anhydrous)N-Acetylmuramyl beta -1,4-N-acetylglucosaminidase
   N-Acetyl-D-glucosamine(anhydrous)N-Acetylmuramic acid + H2O → N-Acetyl-D-glucosamine + 1,6-anhydrous-N-Acetylmuramate  (cytosol)
   Genes: WP_011358443.1

14. N-acetylglucosamine kinase, EC 2.7.1.59
   N-Acetyl-D-glucosamine + ATP → N-Acetyl-D-glucosamine 6-phosphate + ADP + H+  (cytosol)

15. 1,6-anhydrous-N-Acetylmuramate kinase
   1,6-anhydrous-N-Acetylmuramate + ATP + H2O → N-acetylmuramate 6-phosphate + ADP + H+  (cytosol)

16. N-Acetyl-D-glucosamine(anhydrous)N-Acetylmuramyl-tetrapeptide L,D-carboxypeptidase
   N-Acetyl-D-glucosamine(anhydrous)N-Acetylmuramyl-tetrapeptide + H2O → D-Alanine + N-Acetyl-D-glucosamine(anhydrous)N-Acetylmuramyl-tripeptide  (cytosol)
   Genes: WP_011356787.1

17. N-Acetyl-D-glucosamine(anhydrous)N-Acetylmuramyl-tripeptide amidase
   N-Acetyl-D-glucosamine(anhydrous)N-Acetylmuramyl-tripeptide + H2O → L-alanine-D-glutamate-meso-2,6-diaminoheptanedioate + N-Acetyl-D-glucosamine(anhydrous)N-Acetylmuramic acid  (cytosol)
   Genes: WP_011358784.1

18. N-Acetyl-D-glucosamine(anhydrous)N-Acetylmuramyl-tripeptide beta -1,4-N-acetylglucosaminidase
   N-Acetyl-D-glucosamine(anhydrous)N-Acetylmuramyl-tripeptide + H2O → N-Acetyl-D-glucosamine + 1,6-anhydrous-N-Acetylmuramyl-tripeptide  (cytosol)
   Genes: WP_011358443.1

19. Anhydrous-N-Acetylmuramyl-tripeptide amidase
   1,6-anhydrous-N-Acetylmuramyl-tripeptide + H2O → L-alanine-D-glutamate-meso-2,6-diaminoheptanedioate + 1,6-anhydrous-N-Acetylmuramate  (cytosol)
   Genes: WP_011358784.1

20. N-Acetyl-D-glucosamine(anhydrous)N-Acetylmuramyl-tetrapeptide beta -1,4-N-acetylglucosaminidase
   N-Acetyl-D-glucosamine(anhydrous)N-Acetylmuramyl-tetrapeptide + H2O → N-Acetyl-D-glucosamine + 1,6-anhydrous-N-Acetylmuramyl-tetrapeptide  (cytosol)
   Genes: WP_011358443.1

21. Anhydrous-N-Acetylmuramyl-tetrapeptide amidase
   1,6-anhydrous-N-Acetylmuramyl-tetrapeptide + H2O → L-alanine-D-glutamate-meso-2,6-diaminoheptanedioate-D-alanine + 1,6-anhydrous-N-Acetylmuramate  (cytosol)
   Genes: WP_011358784.1

22. Anhydrous-N-Acetylmuramyl-tetrapeptide L,D-carboxypeptidase
   1,6-anhydrous-N-Acetylmuramyl-tetrapeptide + H2O → D-Alanine + 1,6-anhydrous-N-Acetylmuramyl-tripeptide  (cytosol)
   Genes: WP_011356787.1

23. Murein D,D-endopeptidase (murein4px4p) (periplasm)
   H2O + Two disacharide linked murein units, tetrapeptide corsslinked tetrapeptide (A2pm->D-ala) (middle of chain) → Two linked disacharide tetrapeptide murein units (uncrosslinked, middle of chain)  (periplasm)

24. Murein lytic transglycosylase (murein4p4p) (periplasm)
   Two linked disacharide tetrapeptide murein units (uncrosslinked, middle of chain) → 2 N-Acetyl-D-glucosamine(anhydrous)N-Acetylmuramyl-tetrapeptide  (periplasm)
   Genes: WP_011357740.1 or WP_011357908.1

25. Murein L,D-endopeptidase (murein3px3p) (periplasm)
   H2O + Two disacharide linked murein units, tripeptide crosslinked tripeptide (A2pm->A2pm) (middle of chain) → Two linked disacharide tripeptide murein units (uncrosslinked, middle of chain)  (periplasm)
   Genes: WP_011357153.1 or WP_011358357.1 or WP_011358372.1

26. Murein lytic transglycosylase (murein3p3p) (periplasm)
   Two linked disacharide tripeptide murein units (uncrosslinked, middle of chain) → 2 N-Acetyl-D-glucosamine(anhydrous)N-Acetylmuramyl-tripeptide  (periplasm)
   Genes: WP_011357740.1 or WP_011357908.1

27. N-Acetyl-D-glucosamine(anhydrous)N-Acetylmuramyl-tripeptide amidase (periplasm)
   N-Acetyl-D-glucosamine(anhydrous)N-Acetylmuramyl-tripeptide + H2O → L-alanine-D-glutamate-meso-2,6-diaminoheptanedioate + N-Acetyl-D-glucosamine(anhydrous)N-Acetylmuramic acid  (periplasm)
   Genes: WP_011358784.1

28. Tripeptide (LalaDgluMdap) transport via ABC system (periplasm)
   ATP [cytosol] + H2O [cytosol] + L-alanine-D-glutamate-meso-2,6-diaminoheptanedioate [periplasm] → L-alanine-D-glutamate-meso-2,6-diaminoheptanedioate [cytosol] + ADP [cytosol] + H+ [cytosol] + Phosphate [cytosol]

29. GlcNAc-anhMurNAc tripeptide transport in via proton symport (periplasm)
   N-Acetyl-D-glucosamine(anhydrous)N-Acetylmuramyl-tripeptide [periplasm] + H+ [periplasm] → N-Acetyl-D-glucosamine(anhydrous)N-Acetylmuramyl-tripeptide [cytosol] + H+ [cytosol]

30. Murein L,D-endopeptidase (murein5px3p) (periplasm)
   H2O + Two disacharide linked murein units, pentapeptide corsslinked tripeptide (A2pm->A2pm) (middle of chain) → Two linked disacharide pentapeptide and tripeptide murein units (uncrosslinked, middle of chain)  (periplasm)
   Genes: WP_011357153.1 or WP_011358357.1 or WP_011358372.1

31. Murein lytic transglycosylase (murein4p3p) (periplasm)
   Two linked disacharide tetrapeptide and tripeptide murein units (uncrosslinked, middle of chain) → N-Acetyl-D-glucosamine(anhydrous)N-Acetylmuramyl-tripeptide + N-Acetyl-D-glucosamine(anhydrous)N-Acetylmuramyl-tetrapeptide  (periplasm)
   Genes: WP_011357740.1 or WP_011357908.1

Genes: WP_011356787.1, WP_011358784.1, WP_011358443.1, WP_011357652.1, WP_011357284.1, WP_011357153.1, WP_011358357.1, WP_011358372.1, WP_011357740.1, WP_011357908.1, WP_041463867.1